UDP-alpha-D-xylose biosynthesis in Clytia hemisphaerica

Class: Nucleotide-sugar biosynthesis. Proteins placed by automatic annotation (unreviewed entries).

Sub-pathway: UDP-alpha-D-xylose from UDP-alpha-D-glucuronate
Step 1 of 1: UDP-glucuronate decarboxylase (EC 4.1.1.35). Genes: CLYHEMG018343 (A0A7M5X787)
  UDP-alpha-D-glucuronate + H(+) = UDP-alpha-D-xylose + CO2 [RHEA:23916]
